Organism: Micromonospora inaquosa. Proteins placed by automatic annotation (unreviewed entries).

Member: 6-carboxytetrahydropterin synthase (EC 4.1.2.50). Genes: DLJ59_29635 (A0A3N9W8L0)
  7,8-dihydroneopterin 3'-triphosphate + H2O = 6-carboxy-5,6,7,8-tetrahydropterin + triphosphate + acetaldehyde + 2 H(+) [RHEA:27966]

Pathway: 7-cyano-7-deazaguanine biosynthesis (purine metabolism) in Micromonospora inaquosa.
